# Camellia sinensis (part 3 of 4)

GT4
  CSL618_LOCUS31242 [CAL5426770.1]
  CSZJ_LOCUS13086 [CAL5389838.1]
  CSZJ_LOCUS2807 (fragment) [CAL5369556.1]
  CSZJ_LOCUS2194 [CAL5368938.1]
  CSL618_LOCUS22823 (fragment) [CAL5410694.1]
  CSL618_LOCUS4545 [CAL5371239.1]
  CSZJ_LOCUS9588 (fragment) [CAL5382893.1]
  CSZJ_LOCUS2418 (fragment) [CAL5369165.1]
  CSL618_LOCUS39723 [CAL5443777.1]
  CSL618_LOCUS33458 [CAL5431368.1]
  CSL618_LOCUS30444 [CAL5425969.1]
  CSZJ_LOCUS13057 [CAL5389809.1]
  CSL618_LOCUS251 [CAL5363291.1]
  CSL618_LOCUS262 [CAL5363301.1]
  CSL618_LOCUS13297 [CAL5388555.1]
  CSL618_LOCUS25901 [CAL5416741.1]
  CSL618_LOCUS27495 (fragment) [CAL5418347.1]
  CSL618_LOCUS37683 [CAL5440855.1]
  CSL618_LOCUS26366 [CAL5417211.1]
  CSL618_LOCUS14316 [CAL5393613.1]
  CSL618_LOCUS252 [CAL5363294.1]
  CSZJ_LOCUS9549 (fragment) [CAL5382852.1]
  CSL618_LOCUS35360 [CAL5435913.1]
  CSZJ_LOCUS2437 (fragment) [CAL5369184.1]
  CSZJ_LOCUS223 [CAL5365173.1]
  CSL618_LOCUS857 [CAL5363897.1]
  CSL618_LOCUS32852 [CAL5430469.1]
  CSL618_LOCUS20451 [CAL5405952.1]
  CSL618_LOCUS9826 (fragment) [CAL5381765.1]
  CSL618_LOCUS39129 (fragment) [CAL5443180.1]
  CSL618_LOCUS39951 [CAL5444005.1]
  CSL618_LOCUS31132 [CAL5426659.1]
  CSZJ_LOCUS6823 [CAL5376829.1]
  CSL618_LOCUS25822 (fragment) [CAL5416662.1]
  CSL618_LOCUS39339 [CAL5443391.1]
  CSL618_LOCUS29413 [CAL5422650.1]
  CSZJ_LOCUS194 [CAL5365115.1]
  CSZJ_LOCUS2406 [CAL5369153.1]
  CSL618_LOCUS34914 (fragment) [CAL5435009.1]
  CSL618_LOCUS203 [CAL5363241.1]
  CSL618_LOCUS2858 (fragment) [CAL5367099.1]
  CSL618_LOCUS2268 [CAL5365910.1]
  CSZJ_LOCUS437 [CAL5365601.1]
  CSZJ_LOCUS3848 (fragment) [CAL5371980.1]
  CSZJ_LOCUS4479 [CAL5373254.1]
  CSL618_LOCUS440 [CAL5363479.1]
  CSL618_LOCUS19518 (fragment) [CAL5402103.1]
  CSZJ_LOCUS2433 (fragment) [CAL5369181.1]
  CSL618_LOCUS31134 (fragment) [CAL5426662.1]
  CSL618_LOCUS35362 [CAL5435915.1]
  CSL618_LOCUS32849 (fragment) [CAL5430466.1]
  CSL618_LOCUS16403 [CAL5395717.1]
  CSL618_LOCUS32319 (fragment) [CAL5428435.1]
  CSL618_LOCUS2479 [CAL5366335.1]
  CSL618_LOCUS18640 (fragment) [CAL5401220.1]
  CSL618_LOCUS32854 [CAL5430471.1]
  CSL618_LOCUS23208 (fragment) [CAL5411193.1]
  CSZJ_LOCUS228 [CAL5365179.1]
  CSZJ_LOCUS812 [CAL5366356.1]
  CSZJ_LOCUS12190 (fragment) [CAL5388788.1]
  CSL618_LOCUS33459 (fragment) [CAL5431370.1]
  CSL618_LOCUS6861 [CAL5375631.1]
  CSL618_LOCUS27503 [CAL5418355.1]
  CSL618_LOCUS18488 [CAL5401068.1]
  CSL618_LOCUS250 [CAL5363288.1]
  CSL618_LOCUS41112 (fragment) [CAL5445170.1]
GT5
  CSL618_LOCUS26002 (fragment) [CAL5416846.1]
  CSZJ_LOCUS11186 (fragment) [CAL5386770.1]
  CSL618_LOCUS29437 (fragment) [CAL5422674.1]
  CSZJ_LOCUS1454 (fragment) [CAL5367642.1]
  CSL618_LOCUS18253 [CAL5400830.1]
  CSL618_LOCUS2596 [CAL5366571.1]
  CSZJ_LOCUS6694 [CAL5376699.1]
  CSL618_LOCUS29908 (fragment) [CAL5423148.1]
  CSZJ_LOCUS3131 [CAL5369882.1]
  CSL618_LOCUS16952 (fragment) [CAL5399053.1]
  CSL618_LOCUS40757 (fragment) [CAL5444815.1]
  CSZJ_LOCUS8950 (fragment) [CAL5382066.1]
  CSL618_LOCUS26001 (fragment) [CAL5416845.1]
  CSL618_LOCUS9768 (fragment) [CAL5381649.1]
  CSZJ_LOCUS2559 [CAL5369307.1]
  CSZJ_LOCUS6079 [CAL5376083.1]
  CSL618_LOCUS6744 [CAL5375395.1]
  CSL618_LOCUS5760 (fragment) [CAL5373427.1]
  CSL618_LOCUS6164 [CAL5374237.1]
  CSL618_LOCUS23625 (fragment) [CAL5411612.1]
  CSL618_LOCUS25460 (fragment) [CAL5416219.1]
  CSZJ_LOCUS4930 (fragment) [CAL5374158.1]
  CSL618_LOCUS3203 [CAL5367793.1]
  CSL618_LOCUS3979 [CAL5370667.1]
  CSZJ_LOCUS3924 [CAL5372134.1]
GT8
  CSL618_LOCUS8199 [CAL5378498.1]
  CSL618_LOCUS23032 (fragment) [CAL5411015.1]
  CSL618_LOCUS33388 [CAL5431226.1]
  CSZJ_LOCUS8123 [CAL5380408.1]
  CSZJ_LOCUS9540 [CAL5382844.1]
  CSZJ_LOCUS8121 (fragment) [CAL5380400.1]
  CSL618_LOCUS14062 (fragment) [CAL5393103.1]
  CSL618_LOCUS19442 [CAL5402027.1]
  CSZJ_LOCUS8118 (fragment) [CAL5380394.1]
  CSZJ_LOCUS8303 [CAL5380770.1]
  CSL618_LOCUS40965 [CAL5445023.1]
  CSL618_LOCUS26715 [CAL5417562.1]
  CSL618_LOCUS29497 (fragment) [CAL5422734.1]
  CSZJ_LOCUS6884 [CAL5377917.1]
  CSL618_LOCUS19505 [CAL5402090.1]
  CSL618_LOCUS266 [CAL5363305.1]
  CSZJ_LOCUS3976 [CAL5372238.1]
  CSL618_LOCUS29681 [CAL5422919.1]
  CSL618_LOCUS24056 (fragment) [CAL5412046.1]
  CSL618_LOCUS16286 (fragment) [CAL5395599.1]
  CSL618_LOCUS27231 (fragment) [CAL5418082.1]
  CSZJ_LOCUS4401 [CAL5373098.1]
  CSL618_LOCUS27348 [CAL5418199.1]
  CSL618_LOCUS8188 [CAL5378478.1]
  CSZJ_LOCUS8124 [CAL5380410.1]
  CSL618_LOCUS16858 [CAL5398865.1]
  CSL618_LOCUS3150 [CAL5367687.1]
  CSL618_LOCUS10543 [CAL5383622.1]
  CSZJ_LOCUS1659 [CAL5368058.1]
  CSL618_LOCUS21438 [CAL5406944.1]
  CSL618_LOCUS20276 [CAL5405778.1]
  CSL618_LOCUS15162 [CAL5394468.1]
  CSL618_LOCUS4085 [CAL5370774.1]
  CSZJ_LOCUS2987 [CAL5369738.1]
  CSL618_LOCUS4020 [CAL5370708.1]
  CSL618_LOCUS16795 [CAL5398737.1]
  CSL618_LOCUS31615 [CAL5427144.1]
  CSL618_LOCUS8202 (fragment) [CAL5378506.1]
  CSZJ_LOCUS8120 [CAL5380398.1]
  CSZJ_LOCUS8117 [CAL5380392.1]
  CSL618_LOCUS31869 [CAL5427527.1]
  CSZJ_LOCUS1660 [CAL5368060.1]
  CSZJ_LOCUS134 [CAL5364995.1]
  CSL618_LOCUS20179 [CAL5405680.1]
  CSL618_LOCUS8203 [CAL5378508.1]
  CSZJ_LOCUS8112 [CAL5380386.1]
  CSL618_LOCUS21413 (fragment) [CAL5406919.1]
  CSL618_LOCUS18007 [CAL5400584.1]
  CSL618_LOCUS3054 [CAL5367495.1]
  CSZJ_LOCUS3081 [CAL5369832.1]
  CSL618_LOCUS35920 (fragment) [CAL5437042.1]
  CSZJ_LOCUS4047 [CAL5372384.1]
  CSL618_LOCUS5142 [CAL5372185.1]
  CSL618_LOCUS8200 (fragment) [CAL5378500.1]
  CSL618_LOCUS1739 [CAL5364850.1]
  CSL618_LOCUS6931 [CAL5376895.1]
  CSL618_LOCUS10628 [CAL5383707.1]
  CSL618_LOCUS8205 [CAL5378512.1]
  CSL618_LOCUS18561 [CAL5401141.1]
  CSZJ_LOCUS13222 (fragment) [CAL5389974.1]
  CSL618_LOCUS34094 [CAL5432646.1]
  CSZJ_LOCUS8122 [CAL5380402.1]
  CSZJ_LOCUS3253 [CAL5370005.1]
  CSL618_LOCUS36084 [CAL5437372.1]
  CSL618_LOCUS30402 [CAL5425927.1]
  CSL618_LOCUS38267 [CAL5442033.1]
  CSL618_LOCUS8193 [CAL5378480.1]
  CSL618_LOCUS28289 [CAL5421522.1]
  CSL618_LOCUS32024 [CAL5427845.1]
  CSL618_LOCUS8388 [CAL5378878.1]
  CSL618_LOCUS22537 (fragment) [CAL5408051.1]
  CSL618_LOCUS8201 [CAL5378504.1]
  CSZJ_LOCUS11834 [CAL5388068.1]
  CSL618_LOCUS19445 [CAL5402030.1]
  CSZJ_LOCUS8111 [CAL5380384.1]
  CSL618_LOCUS8204 [CAL5378510.1]
  CSL618_LOCUS32386 (fragment) [CAL5428571.1]
  CSL618_LOCUS27275 [CAL5418126.1]
  CSL618_LOCUS20277 [CAL5405780.1]
  CSL618_LOCUS8196 (fragment) [CAL5378488.1]
  CSZJ_LOCUS5072 [CAL5374444.1]
  CSL618_LOCUS22602 [CAL5410250.1]
  CSL618_LOCUS3321 [CAL5368031.1]
  CSL618_LOCUS28091 [CAL5421324.1]
  CSL618_LOCUS16502 [CAL5395819.1]
  CSL618_LOCUS21303 [CAL5406809.1]
  CSZJ_LOCUS247 [CAL5365221.1]
  CSZJ_LOCUS10417 [CAL5385228.1]
  CSL618_LOCUS29476 (fragment) [CAL5422713.1]
  CSL618_LOCUS4464 [CAL5371158.1]
  CSL618_LOCUS8198 [CAL5378494.1]
  CSL618_LOCUS9781 [CAL5381675.1]
  CSL618_LOCUS12032 [CAL5386009.1]
  CSZJ_LOCUS10330 [CAL5385052.1]
  CSL618_LOCUS8387 [CAL5378876.1]
  CSL618_LOCUS138 [CAL5363175.1]
  CSL618_LOCUS1738 [CAL5364848.1]
  CSL618_LOCUS8195 [CAL5378486.1]
GT10
  CSL618_LOCUS26427 [CAL5417272.1]
  CSL618_LOCUS11961 (fragment) [CAL5385865.1]
  CSZJ_LOCUS7342 [CAL5378845.1]
  CSL618_LOCUS7394 [CAL5377362.1]
GT13
  CSL618_LOCUS32626 [CAL5430242.1]
  CSL618_LOCUS33022 (fragment) [CAL5430642.1]
  CSZJ_LOCUS6881 [CAL5377909.1]
  CSL618_LOCUS6926 [CAL5376890.1]
  CSL618_LOCUS33028 [CAL5430655.1]
  CSL618_LOCUS33025 (fragment) [CAL5430647.1]
  CSL618_LOCUS19770 (fragment) [CAL5402356.1]
GT14
  CSZJ_LOCUS3856 [CAL5371996.1]
  CSZJ_LOCUS534 [CAL5365797.1]
  CSL618_LOCUS13148 [CAL5388253.1]
  CSL618_LOCUS18716 (fragment) [CAL5401296.1]
  CSL618_LOCUS29323 (fragment) [CAL5422560.1]
  CSL618_LOCUS39250 [CAL5443302.1]
  CSL618_LOCUS542 [CAL5363581.1]
  CSL618_LOCUS20938 [CAL5406442.1]
  CSL618_LOCUS29326 (fragment) [CAL5422563.1]
  CSL618_LOCUS3917 [CAL5370604.1]
  CSL618_LOCUS35189 [CAL5435569.1]
  CSL618_LOCUS2195 (fragment) [CAL5365762.1]
  CSL618_LOCUS29325 (fragment) [CAL5422562.1]
  CSL618_LOCUS14221 [CAL5393423.1]
  CSL618_LOCUS39252 (fragment) [CAL5443304.1]
  CSL618_LOCUS28478 [CAL5421713.1]
  CSL618_LOCUS25761 [CAL5416600.1]
  CSL618_LOCUS20369 [CAL5405870.1]
  CSZJ_LOCUS12905 [CAL5389656.1]
GT16
  CSL618_LOCUS20671 [CAL5406174.1]
  CSL618_LOCUS14339 [CAL5393643.1]
GT17
  CSL618_LOCUS28035 [CAL5421267.1]
  CSL618_LOCUS3449 [CAL5368291.1]
  CSZJ_LOCUS3747 [CAL5371778.1]
  CSL618_LOCUS16739 [CAL5398625.1]
  CSL618_LOCUS17843 [CAL5400418.1]
  CSL618_LOCUS3814 [CAL5370501.1]
  CSZJ_LOCUS3383 [CAL5370137.1]
GT19
  CSL618_LOCUS20730 [CAL5406233.1]
GT20
  CSL618_LOCUS20496 [CAL5405997.1]
  CSZJ_LOCUS11679 (fragment) [CAL5387758.1]
  CSL618_LOCUS28130 [CAL5421363.1]
  CSL618_LOCUS14507 [CAL5393812.1]
  CSL618_LOCUS23543 (fragment) [CAL5411528.1]
  CSL618_LOCUS37967 [CAL5441423.1]
  CSL618_LOCUS24397 [CAL5412387.1]
  CSL618_LOCUS32895 [CAL5430512.1]
  CSL618_LOCUS15361 [CAL5394667.1]
  CSZJ_LOCUS6538 [CAL5376543.1]
  CSL618_LOCUS16824 [CAL5398795.1]
  CSL618_LOCUS6599 [CAL5375107.1]
  CSL618_LOCUS33912 [CAL5432282.1]
  CSL618_LOCUS23479 [CAL5411464.1]
GT21
  CSL618_LOCUS38922 [CAL5442972.1]
  CSL618_LOCUS17636 [CAL5400210.1]
GT22
  CSL618_LOCUS14303 (fragment) [CAL5393587.1]
  CSZJ_LOCUS6517 [CAL5376522.1]
  CSL618_LOCUS20437 [CAL5405938.1]
  CSL618_LOCUS6575 [CAL5375059.1]
  CSL618_LOCUS18762 (fragment) [CAL5401343.1]
GT24
  CSL618_LOCUS36836 [CAL5438882.1]
GT28
  CSL618_LOCUS37205 [CAL5439897.1]
  CSL618_LOCUS41170 [CAL5445228.1]
  CSL618_LOCUS39355 [CAL5443407.1]
  CSL618_LOCUS17871 [CAL5400447.1]
GT29
  CSL618_LOCUS30798 [CAL5426324.1]
  CSL618_LOCUS37335 (fragment) [CAL5440157.1]
  CSL618_LOCUS5596 [CAL5373095.1]
  CSZJ_LOCUS3628 [CAL5371540.1]
  CSZJ_LOCUS5524 [CAL5375360.1]
  CSL618_LOCUS35536 [CAL5436269.1]
  CSL618_LOCUS3699 [CAL5370385.1]
  CSL618_LOCUS5362 (fragment) [CAL5372627.1]
GT30
  CSZJ_LOCUS12593 [CAL5389344.1]
  CSL618_LOCUS12830 [CAL5387615.1]
GT31
  CSL618_LOCUS31069 [CAL5426596.1]
  CSL618_LOCUS26490 [CAL5417335.1]
  CSL618_LOCUS38458 (fragment) [CAL5442419.1]
  CSL618_LOCUS40670 [CAL5444728.1]
  CSL618_LOCUS22404 (fragment) [CAL5407916.1]
  CSL618_LOCUS36359 [CAL5437926.1]
  CSZJ_LOCUS5795 (fragment) [CAL5375798.1]
  CSL618_LOCUS16875 [CAL5398899.1]
  CSZJ_LOCUS2159 [CAL5368902.1]
  CSL618_LOCUS31232 [CAL5426760.1]
  CSL618_LOCUS32491 (fragment) [CAL5428781.1]
  CSZJ_LOCUS4714 (fragment) [CAL5373724.1]
  CSL618_LOCUS12514 [CAL5386981.1]
  CSL618_LOCUS34343 (fragment) [CAL5433148.1]
  CSL618_LOCUS11454 (fragment) [CAL5384845.1]
  CSL618_LOCUS20091 [CAL5405554.1]
  CSZJ_LOCUS3925 [CAL5372136.1]
  CSL618_LOCUS20432 [CAL5405933.1]
  CSL618_LOCUS5095 [CAL5372091.1]
  CSL618_LOCUS3980 [CAL5370668.1]
  CSL618_LOCUS32836 (fragment) [CAL5430452.1]
  CSL618_LOCUS13201 [CAL5388359.1]
  CSL618_LOCUS34768 [CAL5434000.1]
  CSL618_LOCUS6673 [CAL5375255.1]
  CSZJ_LOCUS12318 (fragment) [CAL5389048.1]
  CSZJ_LOCUS6625 [CAL5376630.1]
  CSL618_LOCUS38605 [CAL5442654.1]
  CSL618_LOCUS16949 [CAL5399047.1]
  CSL618_LOCUS24545 [CAL5412536.1]
  CSL618_LOCUS34349 [CAL5433160.1]
  CSL618_LOCUS15030 (fragment) [CAL5394336.1]
  CSL618_LOCUS12324 [CAL5386597.1]
  CSL618_LOCUS10257 (fragment) [CAL5383336.1]
  CSL618_LOCUS5900 (fragment) [CAL5373707.1]
  CSZJ_LOCUS5678 (fragment) [CAL5375670.1]
  CSL618_LOCUS30573 [CAL5426098.1]
  CSZJ_LOCUS12956 [CAL5389707.1]
  CSL618_LOCUS5291 [CAL5372483.1]
  CSL618_LOCUS38552 [CAL5442601.1]
  CSL618_LOCUS24900 [CAL5412895.1]
  CSL618_LOCUS40441 (fragment) [CAL5444496.1]
  CSL618_LOCUS30574 (fragment) [CAL5426099.1]
  CSZJ_LOCUS5787 (fragment) [CAL5375790.1]
  CSZJ_LOCUS5219 [CAL5374744.1]
  CSL618_LOCUS14294 [CAL5393569.1]
  CSL618_LOCUS40673 (fragment) [CAL5444731.1]
  CSL618_LOCUS14876 (fragment) [CAL5394182.1]
  CSL618_LOCUS24974 [CAL5415245.1]
  CSL618_LOCUS33298 (fragment) [CAL5431044.1]
  CSL618_LOCUS638 [CAL5363677.1]
  CSL618_LOCUS22829 [CAL5410706.1]
  CSL618_LOCUS20856 [CAL5406360.1]
  CSZJ_LOCUS625 [CAL5365980.1]
  CSL618_LOCUS30576 [CAL5426101.1]
  CSZJ_LOCUS12132 [CAL5388670.1]
  CSL618_LOCUS20799 (fragment) [CAL5406303.1]
  CSL618_LOCUS33451 (fragment) [CAL5431354.1]
  CSL618_LOCUS13202 [CAL5388361.1]
  CSZJ_LOCUS12957 [CAL5389708.1]
  CSL618_LOCUS9138 (fragment) [CAL5380385.1]
  CSL618_LOCUS40052 (fragment) [CAL5444106.1]
  CSZJ_LOCUS7036 (fragment) [CAL5378225.1]
  CSL618_LOCUS6147 [CAL5374203.1]
  CSL618_LOCUS36358 [CAL5437924.1]
  CSL618_LOCUS2234 [CAL5365840.1]
  CSZJ_LOCUS5020 [CAL5374338.1]
  CSZJ_LOCUS6065 [CAL5376069.1]
  CSZJ_LOCUS11386 [CAL5387170.1]
  CSL618_LOCUS11585 [CAL5385109.1]
  CSL618_LOCUS4794 (fragment) [CAL5371488.1]
  CSZJ_LOCUS12115 (fragment) [CAL5388636.1]
  CSL618_LOCUS19092 [CAL5401673.1]
  CSZJ_LOCUS11244 (fragment) [CAL5386886.1]
  CSL618_LOCUS37661 [CAL5440811.1]
  CSL618_LOCUS13923 (fragment) [CAL5392823.1]
  CSZJ_LOCUS10040 (fragment) [CAL5384464.1]
  CSL618_LOCUS14768 (fragment) [CAL5394074.1]
  CSL618_LOCUS12309 (fragment) [CAL5386567.1]
  CSL618_LOCUS33351 [CAL5431152.1]
  CSL618_LOCUS38646 (fragment) [CAL5442695.1]
  CSL618_LOCUS20857 [CAL5406361.1]
  CSZJ_LOCUS7965 (fragment) [CAL5380091.1]
  CSL618_LOCUS36360 [CAL5437928.1]
GT31+GH38
  CSL618_LOCUS30575 (fragment) [CAL5426100.1]
  CSZJ_LOCUS6991 (fragment) [CAL5378133.1]
GT32
  CSL618_LOCUS23221 [CAL5411206.1]
  CSZJ_LOCUS13091 [CAL5389843.1]
  CSL618_LOCUS24203 [CAL5412193.1]
  CSL618_LOCUS13336 [CAL5388635.1]
GT33
  CSL618_LOCUS14416 [CAL5393721.1]
GT34
  CSL618_LOCUS4259 [CAL5370949.1]
  CSL618_LOCUS4257 [CAL5370947.1]
  CSZJ_LOCUS4209 [CAL5372712.1]
  CSL618_LOCUS2644 [CAL5366667.1]
  CSL618_LOCUS2643 [CAL5366665.1]
  CSL618_LOCUS33218 (fragment) [CAL5430884.1]
  CSZJ_LOCUS2609 [CAL5369358.1]
  CSZJ_LOCUS4208 [CAL5372710.1]
  CSZJ_LOCUS5146 [CAL5374594.1]
  CSZJ_LOCUS4207 [CAL5372708.1]
  CSZJ_LOCUS2610 [CAL5369359.1]
  CSL618_LOCUS2645 [CAL5366669.1]
  CSZJ_LOCUS2608 (fragment) [CAL5369357.1]
  CSL618_LOCUS40869 (fragment) [CAL5444927.1]
  CSL618_LOCUS4258 [CAL5370948.1]
  CSL618_LOCUS16350 [CAL5395664.1]
  CSL618_LOCUS25144 [CAL5415585.1]
  CSZJ_LOCUS2611 [CAL5369360.1]
  CSL618_LOCUS5220 [CAL5372341.1]
GT35
  CSL618_LOCUS31285 [CAL5426813.1]
  CSZJ_LOCUS8978 (fragment) [CAL5382122.1]
  CSL618_LOCUS4023 [CAL5370711.1]
  CSL618_LOCUS11360 (fragment) [CAL5384657.1]
  CSZJ_LOCUS3979 (fragment) [CAL5372244.1]
  CSL618_LOCUS17096 [CAL5399343.1]
  CSL618_LOCUS21746 (fragment) [CAL5407253.1]
  CSL618_LOCUS33182 (fragment) [CAL5430812.1]
  CSL618_LOCUS19365 (fragment) [CAL5401949.1]
  CSL618_LOCUS33447 (fragment) [CAL5431346.1]
GT37
  CSL618_LOCUS5230 [CAL5372361.1]
  CSZJ_LOCUS5157 [CAL5374616.1]
  CSL618_LOCUS17155 [CAL5399461.1]
  CSL618_LOCUS17156 [CAL5399463.1]
GT41
  CSL618_LOCUS34374 (fragment) [CAL5433210.1]
  CSL618_LOCUS26034 [CAL5416875.1]
  CSL618_LOCUS15642 [CAL5394950.1]
  CSL618_LOCUS34746 (fragment) [CAL5433956.1]
  CSL618_LOCUS12696 [CAL5387345.1]
  CSZJ_LOCUS12450 [CAL5389199.1]
  CSL618_LOCUS28808 [CAL5422044.1]
GT43
  CSL618_LOCUS2755 [CAL5366893.1]
  CSZJ_LOCUS2714 [CAL5369463.1]
  CSL618_LOCUS10843 [CAL5383928.1]
  CSL618_LOCUS13020 [CAL5387997.1]
  CSL618_LOCUS30229 (fragment) [CAL5423778.1]
  CSZJ_LOCUS4292 [CAL5372878.1]
  CSZJ_LOCUS10621 [CAL5385640.1]
  CSL618_LOCUS4342 [CAL5371035.1]
  CSL618_LOCUS29202 (fragment) [CAL5422439.1]
  CSL618_LOCUS37545 [CAL5440579.1]
  CSZJ_LOCUS12777 [CAL5389528.1]
  CSL618_LOCUS33603 (fragment) [CAL5431658.1]
GT47
  CSZJ_LOCUS2686 (fragment) [CAL5369435.1]
  CSZJ_LOCUS6958 (fragment) [CAL5378063.1]
  CSL618_LOCUS20637 [CAL5406139.1]
  CSL618_LOCUS15613 [CAL5394921.1]
  CSL618_LOCUS37352 [CAL5440191.1]
  CSL618_LOCUS34118 (fragment) [CAL5432694.1]
  CSL618_LOCUS23720 [CAL5411707.1]
  CSL618_LOCUS1231 [CAL5364274.1]
  CSL618_LOCUS16036 (fragment) [CAL5395347.1]
  CSL618_LOCUS18695 (fragment) [CAL5401275.1]
  CSL618_LOCUS35474 [CAL5436145.1]
  CSL618_LOCUS19407 (fragment) [CAL5401991.1]
  CSL618_LOCUS1873 [CAL5365118.1]
  CSL618_LOCUS40545 (fragment) [CAL5444601.1]
  CSL618_LOCUS38944 [CAL5442994.1]
  CSL618_LOCUS18056 (fragment) [CAL5400633.1]
  CSL618_LOCUS5634 [CAL5373173.1]
  CSL618_LOCUS20638 [CAL5406140.1]
  CSL618_LOCUS20639 (fragment) [CAL5406141.1]
  CSL618_LOCUS30926 [CAL5426452.1]
  CSL618_LOCUS19396 (fragment) [CAL5401977.1]
  CSL618_LOCUS31766 [CAL5427319.1]
  CSL618_LOCUS12842 (fragment) [CAL5387637.1]
  CSL618_LOCUS26689 [CAL5417536.1]
  CSL618_LOCUS19402 (fragment) [CAL5401985.1]
  CSL618_LOCUS27908 [CAL5421140.1]
  CSL618_LOCUS30026 [CAL5423368.1]
  CSL618_LOCUS40547 [CAL5444603.1]
  CSZJ_LOCUS2685 (fragment) [CAL5369434.1]
  CSL618_LOCUS38248 [CAL5441993.1]
  CSL618_LOCUS16562 [CAL5398263.1]
  CSL618_LOCUS23722 [CAL5411709.1]
  CSL618_LOCUS27790 [CAL5420936.1]
  CSL618_LOCUS37350 [CAL5440187.1]
  CSL618_LOCUS23723 (fragment) [CAL5411710.1]
  CSL618_LOCUS24716 [CAL5412708.1]
  CSL618_LOCUS31198 [CAL5426726.1]
  CSL618_LOCUS14758 (fragment) [CAL5394064.1]
  CSL618_LOCUS19391 (fragment) [CAL5401972.1]
  CSL618_LOCUS1675 [CAL5364722.1]
  CSL618_LOCUS33631 [CAL5431714.1]
  CSL618_LOCUS35162 [CAL5435515.1]
  CSL618_LOCUS15394 [CAL5394701.1]
  CSZJ_LOCUS12604 [CAL5389355.1]
  CSZJ_LOCUS1809 [CAL5368358.1]
  CSL618_LOCUS37553 [CAL5440595.1]
  CSL618_LOCUS38945 [CAL5442995.1]
  CSL618_LOCUS12843 (fragment) [CAL5387641.1]
  CSL618_LOCUS7689 [CAL5377660.1]
  CSL618_LOCUS40546 (fragment) [CAL5444602.1]
  CSL618_LOCUS35282 [CAL5435755.1]
  CSL618_LOCUS25866 [CAL5416706.1]
  CSL618_LOCUS21917 [CAL5407425.1]
  CSL618_LOCUS15395 [CAL5394702.1]
  CSL618_LOCUS38499 (fragment) [CAL5442501.1]
  CSL618_LOCUS16640 [CAL5398419.1]
  CSL618_LOCUS2721 (fragment) [CAL5366825.1]
  CSZJ_LOCUS5559 [CAL5375430.1]
  CSL618_LOCUS40279 [CAL5444335.1]
  CSL618_LOCUS11814 [CAL5385569.1]
  CSZJ_LOCUS7625 [CAL5379411.1]
  CSL618_LOCUS12847 [CAL5387649.1]
  CSZJ_LOCUS5173 [CAL5374652.1]
  CSL618_LOCUS35283 [CAL5435757.1]
  CSL618_LOCUS12841 (fragment) [CAL5387635.1]
  CSL618_LOCUS40784 [CAL5444842.1]
  CSL618_LOCUS2720 (fragment) [CAL5366823.1]
  CSL618_LOCUS15611 [CAL5394919.1]
  CSZJ_LOCUS11587 [CAL5387574.1]
  CSL618_LOCUS32886 (fragment) [CAL5430504.1]
  CSL618_LOCUS23873 (fragment) [CAL5411862.1]
  CSZJ_LOCUS12607 [CAL5389358.1]
  CSL618_LOCUS5249 [CAL5372399.1]
  CSL618_LOCUS11318 [CAL5384573.1]
  CSL618_LOCUS24862 (fragment) [CAL5412856.1]
  CSL618_LOCUS37554 [CAL5440597.1]
  CSZJ_LOCUS1165 [CAL5367064.1]
  CSL618_LOCUS33460 [CAL5431372.1]
  CSZJ_LOCUS1598 [CAL5367934.1]
  CSZJ_LOCUS11092 (fragment) [CAL5386582.1]
GT47+GT47
  CSL618_LOCUS39333 [CAL5443385.1]
GT48
  CSL618_LOCUS3093 (fragment) [CAL5367573.1]
  CSL618_LOCUS32396 (fragment) [CAL5428591.1]
  CSL618_LOCUS19275 (fragment) [CAL5401859.1]
  CSL618_LOCUS6477 (fragment) [CAL5374863.1]
  CSL618_LOCUS21325 (fragment) [CAL5406831.1]
  CSL618_LOCUS5502 [CAL5372907.1]
  CSL618_LOCUS18919 [CAL5401500.1]
  CSZJ_LOCUS1646 [CAL5368032.1]
  CSL618_LOCUS3094 (fragment) [CAL5367575.1]
  CSL618_LOCUS36302 [CAL5437808.1]
  CSL618_LOCUS21326 (fragment) [CAL5406832.1]
  CSZJ_LOCUS11150 (fragment) [CAL5386698.1]
  CSL618_LOCUS32787 (fragment) [CAL5430403.1]
  CSL618_LOCUS32395 (fragment) [CAL5428589.1]
  CSL618_LOCUS14437 [CAL5393742.1]
  CSL618_LOCUS1809 (fragment) [CAL5364992.1]
  CSL618_LOCUS20996 [CAL5406502.1]
  CSZJ_LOCUS5426 [CAL5375164.1]
  CSZJ_LOCUS6426 (fragment) [CAL5376431.1]
  CSL618_LOCUS32400 [CAL5428599.1]
  CSZJ_LOCUS9037 (fragment) [CAL5382240.1]
  CSL618_LOCUS24239 [CAL5412229.1]
  CSZJ_LOCUS10643 (fragment) [CAL5385684.1]
  CSL618_LOCUS26839 (fragment) [CAL5417686.1]
  CSL618_LOCUS1726 [CAL5364822.1]
  CSZJ_LOCUS9038 (fragment) [CAL5382242.1]
  CSL618_LOCUS15220 [CAL5394526.1]
GT50
  CSL618_LOCUS9927 (fragment) [CAL5381967.1]
  CSZJ_LOCUS7532 [CAL5379225.1]
  CSZJ_LOCUS9715 (fragment) [CAL5383020.1]
  CSL618_LOCUS7577 [CAL5377548.1]
GT51
  CSL618_LOCUS28520 [CAL5421756.1]
GT57
  CSL618_LOCUS2987 [CAL5367361.1]
  CSZJ_LOCUS2925 [CAL5369676.1]
  CSL618_LOCUS18790 [CAL5401371.1]
GT58
  CSL618_LOCUS30487 [CAL5426012.1]
GT59
  CSL618_LOCUS13158 [CAL5388273.1]
  CSZJ_LOCUS12916 [CAL5389667.1]
GT61
  CSL618_LOCUS34912 [CAL5435005.1]
  CSL618_LOCUS30842 (fragment) [CAL5426368.1]
  CSL618_LOCUS33203 [CAL5430854.1]
  CSL618_LOCUS33206 [CAL5430860.1]
  CSL618_LOCUS20029 [CAL5405430.1]
  CSL618_LOCUS17106 [CAL5399363.1]
  CSL618_LOCUS17105 [CAL5399361.1]
  CSL618_LOCUS29974 [CAL5423264.1]
  CSL618_LOCUS12817 (fragment) [CAL5387589.1]
  CSL618_LOCUS14213 (fragment) [CAL5393407.1]
  CSZJ_LOCUS11444 (fragment) [CAL5387286.1]
  CSL618_LOCUS33204 [CAL5430856.1]
  CSZJ_LOCUS2624 (fragment) [CAL5369373.1]
  CSL618_LOCUS20069 [CAL5405510.1]
  CSL618_LOCUS41177 [CAL5445235.1]
  CSL618_LOCUS37164 [CAL5439815.1]
  CSL618_LOCUS17108 [CAL5399367.1]
  CSL618_LOCUS13823 [CAL5392623.1]
  CSL618_LOCUS26488 (fragment) [CAL5417333.1]
  CSL618_LOCUS14038 (fragment) [CAL5393055.1]
GT64
  CSL618_LOCUS21946 [CAL5407454.1]
  CSL618_LOCUS37130 (fragment) [CAL5439747.1]
  CSL618_LOCUS1241 [CAL5364284.1]
  CSZJ_LOCUS1174 [CAL5367082.1]
GT66
  CSL618_LOCUS4999 [CAL5371899.1]
  CSL618_LOCUS17659 [CAL5400233.1]
  CSZJ_LOCUS4920 [CAL5374138.1]
  CSL618_LOCUS38940 [CAL5442990.1]
  CSL618_LOCUS27653 (fragment) [CAL5418506.1]
  CSZJ_LOCUS7938 (fragment) [CAL5380037.1]
GT75
  CSZJ_LOCUS8858 [CAL5381882.1]
  CSL618_LOCUS9095 [CAL5380299.1]
  CSL618_LOCUS40958 [CAL5445016.1]
  CSZJ_LOCUS5494 [CAL5375300.1]
  CSL618_LOCUS38696 (fragment) [CAL5442745.1]
  CSL618_LOCUS5570 [CAL5373043.1]
  CSL618_LOCUS3075 [CAL5367537.1]
  CSZJ_LOCUS5079 [CAL5374458.1]
  CSL618_LOCUS21363 [CAL5406869.1]
  CSL618_LOCUS34888 [CAL5434957.1]
  CSL618_LOCUS5148 [CAL5372197.1]
  CSL618_LOCUS6337 (fragment) [CAL5374585.1]
  CSL618_LOCUS4060 [CAL5370749.1]
  CSZJ_LOCUS3015 [CAL5369766.1]
  CSZJ_LOCUS4021 [CAL5372332.1]
GT76
  CSL618_LOCUS4490 [CAL5371184.1]
  CSZJ_LOCUS4426 [CAL5373148.1]
GT77
  CSZJ_LOCUS947 [CAL5366628.1]
  CSZJ_LOCUS7222 [CAL5378603.1]
  CSZJ_LOCUS950 [CAL5366634.1]
  CSZJ_LOCUS10317 [CAL5385024.1]
  CSL618_LOCUS37715 [CAL5440919.1]
  CSL618_LOCUS18771 [CAL5401352.1]
  CSZJ_LOCUS9786 [CAL5383091.1]
  CSL618_LOCUS10005 [CAL5382123.1]
  CSL618_LOCUS17578 [CAL5400152.1]
  CSL618_LOCUS1006 (fragment) [CAL5364048.1]
  CSL618_LOCUS10530 [CAL5383609.1]
  CSL618_LOCUS32678 [CAL5430294.1]
  CSL618_LOCUS16744 (fragment) [CAL5398635.1]
  CSL618_LOCUS3569 (fragment) [CAL5368535.1]
  CSL618_LOCUS28046 [CAL5421278.1]
  CSL618_LOCUS33745 [CAL5431944.1]
  CSL618_LOCUS22109 [CAL5407618.1]
  CSL618_LOCUS1008 [CAL5364050.1]
  CSL618_LOCUS1004 [CAL5364046.1]
  CSL618_LOCUS7264 [CAL5377231.1]
GT95
  CSL618_LOCUS10277 (fragment) [CAL5383355.1]
  CSL618_LOCUS39657 (fragment) [CAL5443711.1]
  CSL618_LOCUS39649 (fragment) [CAL5443702.1]
  CSL618_LOCUS33428 [CAL5431308.1]
  CSZJ_LOCUS8699 (fragment) [CAL5381562.1]
  CSL618_LOCUS36400 [CAL5438008.1]
  CSL618_LOCUS4886 (fragment) [CAL5371671.1]
  CSZJ_LOCUS5443 (fragment) [CAL5375198.1]
  CSL618_LOCUS8885 (fragment) [CAL5379876.1]
  CSL618_LOCUS37312 [CAL5440111.1]
GT96+GT96
  CSZJ_LOCUS3450 [CAL5370204.1]
  CSL618_LOCUS3512 [CAL5368419.1]
GT106
  CSZJ_LOCUS13029 [CAL5389780.1]
  CSL618_LOCUS39379 (fragment) [CAL5443431.1]
  CSL618_LOCUS10955 [CAL5384040.1]
  CSL618_LOCUS39383 (fragment) [CAL5443435.1]
  CSL618_LOCUS39378 (fragment) [CAL5443430.1]
  CSL618_LOCUS4072 [CAL5370761.1]
  CSL618_LOCUS24381 [CAL5412371.1]
  CSZJ_LOCUS10744 [CAL5385886.1]
  CSL618_LOCUS31678 [CAL5427207.1]
  CSL618_LOCUS22777 [CAL5410602.1]
  CSL618_LOCUS28019 [CAL5421251.1]
  CSL618_LOCUS18709 (fragment) [CAL5401289.1]
  CSL618_LOCUS27700 [CAL5418553.1]
  CSL618_LOCUS10286 [CAL5383365.1]
  CSZJ_LOCUS5707 (fragment) [CAL5375710.1]
  CSL618_LOCUS21927 [CAL5407435.1]
  CSL618_LOCUS39372 [CAL5443424.1]
  CSL618_LOCUS5805 (fragment) [CAL5373517.1]
  CSL618_LOCUS16730 [CAL5398607.1]
  CSL618_LOCUS11545 [CAL5385027.1]
  CSL618_LOCUS13072 (fragment) [CAL5388101.1]
  CSL618_LOCUS10904 [CAL5383989.1]
  CSL618_LOCUS1894 [CAL5365160.1]
  CSL618_LOCUS40410 [CAL5444466.1]
  CSZJ_LOCUS1829 [CAL5368398.1]
  CSZJ_LOCUS11661 [CAL5387722.1]
  CSL618_LOCUS10125 (fragment) [CAL5382365.1]
  CSZJ_LOCUS12419 (fragment) [CAL5389168.1]
  CSL618_LOCUS39393 (fragment) [CAL5443445.1]
  CSL618_LOCUS33128 [CAL5430748.1]
  CSL618_LOCUS13076 (fragment) [CAL5388109.1]
  CSL618_LOCUS17407 [CAL5399969.1]
  CSZJ_LOCUS5064 [CAL5374428.1]
  CSL618_LOCUS6951 [CAL5376915.1]
  CSL618_LOCUS34084 [CAL5432626.1]
  CSL618_LOCUS40978 [CAL5445036.1]
  CSL618_LOCUS15918 [CAL5395228.1]
  CSZJ_LOCUS12826 (fragment) [CAL5389577.1]
  CSZJ_LOCUS3005 [CAL5369756.1]
  CSL618_LOCUS15701 [CAL5395009.1]
  CSL618_LOCUS28717 (fragment) [CAL5421953.1]
  CSZJ_LOCUS10690 [CAL5385778.1]
  CSL618_LOCUS5136 [CAL5372173.1]
  CSL618_LOCUS26511 [CAL5417356.1]
  CSL618_LOCUS28454 (fragment) [CAL5421689.1]
  CSL618_LOCUS33069 [CAL5430689.1]
  CSL618_LOCUS13270 [CAL5388499.1]
  CSL618_LOCUS39576 [CAL5443630.1]
  CSZJ_LOCUS4034 [CAL5372356.1]
  CSZJ_LOCUS3917 (fragment) [CAL5372118.1]
  CSZJ_LOCUS9900 (fragment) [CAL5383205.1]
  CSZJ_LOCUS6905 [CAL5377959.1]
  CSL618_LOCUS29439 [CAL5422676.1]
  CSL618_LOCUS3068 [CAL5367523.1]
  CSL618_LOCUS26985 [CAL5417834.1]
  CSL618_LOCUS9222 [CAL5380553.1]
  CSZJ_LOCUS8996 [CAL5382158.1]
  CSL618_LOCUS11755 [CAL5385449.1]
  CSZJ_LOCUS12836 (fragment) [CAL5389586.1]
  CSZJ_LOCUS11346 (fragment) [CAL5387090.1]
  CSZJ_LOCUS10070 [CAL5384524.1]
  CSL618_LOCUS17139 [CAL5399429.1]
  CSL618_LOCUS38261 [CAL5442021.1]